Nicotinate and nicotinamide metabolism - Catenulispora acidiphila
KEGG pathway cai00760
Organism: Catenulispora acidiphila (Prokaryotes > Bacteria > Actinomycetota > Catenulispora)
Derived from the reference map by orthology, which does not show that the pathway is active here.
Class: Metabolism > Metabolism of cofactors and vitamins

NAD biosynthesis, aspartate => quinolinate => NAD (module M00115, complete in this genome)
Step 1: L-Aspartate => Iminoaspartate. L-Aspartate + Oxygen <=> Iminoaspartate + Hydrogen peroxide (R00481, EC 1.4.3.16). Catalysed by L-aspartate oxidase: Caci_8381.
Step 2: Iminoaspartate => Quinolinate. Quinolinate + 2 H2O + Orthophosphate <=> Iminoaspartate + Glycerone phosphate (R04292, EC 2.5.1.72). Catalysed by quinolinate synthase: Caci_1661.
Step 3: Quinolinate => Nicotinate D-ribonucleotide. Nicotinate D-ribonucleotide + Diphosphate + CO2 <=> Quinolinate + 5-Phospho-alpha-D-ribose 1-diphosphate (R03348, EC 2.4.2.19). Catalysed by nicotinate-nucleotide pyrophosphorylase (carboxylating): Caci_8380.
Step 4: Nicotinate D-ribonucleotide <=> Deamino-NAD+. ATP + Nicotinate D-ribonucleotide <=> Diphosphate + Deamino-NAD+ (R03005, EC 2.7.7.18). Catalysed by nicotinate-nucleotide adenylyltransferase: Caci_7259.
Step 5: Deamino-NAD+ => NAD+. ATP + Deamino-NAD+ + L-Glutamine + H2O <=> AMP + Diphosphate + NAD+ + L-Glutamate (R00257, EC 6.3.5.1). Catalysed by NAD+ synthase (glutamine-hydrolysing): Caci_5214.

Further reactions
  Succinate semialdehyde => Succinate. Succinate semialdehyde + NAD+ + H2O <=> Succinate + NADH + H+ (R00713, EC 1.2.1.16). Catalysed by succinate-semialdehyde dehydrogenase / glutarate-semialdehyde dehydrogenase: Caci_1018, Caci_1995, Caci_4403.
  Succinate semialdehyde => Succinate. Succinate semialdehyde + NADP+ + H2O <=> Succinate + NADPH + H+ (R00714, EC 1.2.1.16, 1.2.1.79). Catalysed by succinate-semialdehyde dehydrogenase / glutarate-semialdehyde dehydrogenase: Caci_1018, Caci_1995, Caci_4403.
  Nicotinate D-ribonucleotide <=> Nicotinate. Nicotinate D-ribonucleotide + Diphosphate + ADP + Orthophosphate <=> Nicotinate + 5-Phospho-alpha-D-ribose 1-diphosphate + ATP + H2O + H+ (R01724, EC 6.3.4.21). Catalysed by nicotinate phosphoribosyltransferase: Caci_1489.
  Nicotinate D-ribonucleotide => Nicotinate D-ribonucleoside. Nicotinate D-ribonucleotide + H2O <=> Nicotinate D-ribonucleoside + Orthophosphate (R03346, EC 3.1.3.5). Catalysed by 5'-nucleotidase: Caci_2194.
  Nicotinate D-ribonucleoside <=> Nicotinate. Nicotinate D-ribonucleoside + Orthophosphate <=> Nicotinate + alpha-D-Ribose 1-phosphate + H+ (R02295, EC 2.4.2.1). Catalysed by purine-nucleoside phosphorylase: Caci_0804.
  Deamino-NAD+ => Nicotinate D-ribonucleotide. Deamino-NAD+ + H2O <=> AMP + Nicotinate D-ribonucleotide (R03004, EC 3.6.1.22). Catalysed by NAD+ diphosphatase: Caci_7803.
  Nicotinamide => Nicotinate. Nicotinamide + H2O <=> Nicotinate + Ammonia (R01268, EC 3.5.1.19). Catalysed by nicotinamidase/pyrazinamidase: Caci_1488.
  NAD+ => Nicotinamide D-ribonucleotide. NAD+ + H2O <=> AMP + Nicotinamide D-ribonucleotide (R00103, EC 3.6.1.22). Catalysed by NAD+ diphosphatase: Caci_7803.
  Nicotinamide D-ribonucleotide <=> NAD+. ATP + Nicotinamide D-ribonucleotide <=> Diphosphate + NAD+ (R00137, EC 2.7.7.18). Catalysed by nicotinate-nucleotide adenylyltransferase: Caci_7259.
  NAD+ => Nicotinamide. NAD+ + Histone N6-acetyl-L-lysine + H2O <=> Nicotinamide + Histone-L-lysine + O-Acetyl-ADP-ribose + H+ (R10633, EC 2.3.1.286). Catalysed by NAD-dependent protein deacetylase/lipoamidase: Caci_7099.
  NAD+ => Nicotinamide. NAD+ + Protein N6-acetyl-L-lysine + H2O <=> Nicotinamide + Protein lysine + O-Acetyl-ADP-ribose + H+ (R10634, EC 2.3.1.286). Catalysed by NAD-dependent protein deacetylase/lipoamidase: Caci_7099.
  NAD+ <=> NADP+. NADPH + NAD+ + H+ <=> NADP+ + NADH + H+ (R13176, EC 7.1.1.1). Catalysed by proton-translocating NAD(P)+ transhydrogenase subunit beta: Caci_8567.
  Nicotinamide D-ribonucleotide => Nicotinate D-ribonucleotide. Nicotinamide D-ribonucleotide + H2O <=> Nicotinate D-ribonucleotide + Ammonia (R02322, EC 3.5.1.42). Catalysed by nicotinamide-nucleotide amidase: Caci_7846.
  Nicotinamide D-ribonucleotide => Nicotinamide-beta-riboside. Nicotinamide D-ribonucleotide + H2O <=> Nicotinamide-beta-riboside + Orthophosphate (R02323, EC 3.1.3.5). Catalysed by 5'-nucleotidase: Caci_2194.
  Nicotinamide-beta-riboside <=> Nicotinamide. Nicotinamide-beta-riboside + Orthophosphate <=> Nicotinamide + alpha-D-Ribose 1-phosphate (R02294, EC 2.4.2.1). Catalysed by purine-nucleoside phosphorylase: Caci_0804.

Modules complete in this genome
  NAD biosynthesis, aspartate => quinolinate => NAD (M00115)
